Organism: Macrobrachium nipponense. Proteins placed by automatic annotation (unreviewed entries).

Member: hexokinase (EC 2.7.1.1); glucokinase (EC 2.7.1.2). Genes: A0A193CGV7
  D-glucose + ATP = D-glucose 6-phosphate + ADP + H(+) [RHEA:17825]
  a D-hexose + ATP = a D-hexose 6-phosphate + ADP + H(+) [RHEA:22740]
  D-fructose + ATP = D-fructose 6-phosphate + ADP + H(+) [RHEA:16125]
Member: hexokinase (EC 2.7.1.1); glucokinase (EC 2.7.1.2). Genes: A0A220NLA7
  D-glucose + ATP = D-glucose 6-phosphate + ADP + H(+) [RHEA:17825]
  a D-hexose + ATP = a D-hexose 6-phosphate + ADP + H(+) [RHEA:22740]
  D-fructose + ATP = D-fructose 6-phosphate + ADP + H(+) [RHEA:16125]
  D-mannose + ATP = D-mannose 6-phosphate + ADP + H(+) [RHEA:11028]

Pathway: hexose metabolism (carbohydrate metabolism) in Macrobrachium nipponense.
